L-tyrosine biosynthesis in Thermomonospora curvata DSM 43183

Class: Amino-acid biosynthesis. Proteins placed by automatic annotation (unreviewed entries).

Sub-pathway: (4-hydroxyphenyl)pyruvate from prephenate (NAD(+) route)
Step 1 of 1: prephenate dehydrogenase (EC 1.3.1.12). Genes: Tcur_2828 (D1A6W9)
  prephenate + NAD(+) = 3-(4-hydroxyphenyl)pyruvate + CO2 + NADH [RHEA:13869]
